A KEGG organism pathway
Organism: Janibacter limosus (Prokaryotes > Bacteria > Actinomycetota > Janibacter)
The steps and any description are KEGG's general ones. This genome's genes are matched to them by orthology.
Only part of this genome's gene assignments is listed here.

[Reaction sequence 1 (genes listed for only part of it)]
1. L-Methionine => S-Adenosyl-L-methionine. Orthophosphate + Diphosphate + S-Adenosyl-L-methionine <=> ATP + L-Methionine + H2O (R00177, EC 2.5.1.6). Catalysed by S-adenosylmethionine synthetase: EXU32_05680.
2. S-Adenosyl-L-methionine => S-Adenosyl-L-homocysteine. Reaction R04858.
3. S-Adenosyl-L-homocysteine => L-Homocysteine. S-Adenosyl-L-homocysteine + H2O <=> Adenosine + L-Homocysteine (R00192, EC 3.13.2.1). Catalysed by adenosylhomocysteinase: EXU32_03235.
4. L-Serine + L-Homocysteine => L-Cystathionine. L-Serine + L-Homocysteine <=> L-Cystathionine + H2O (R01290, EC 4.2.1.22). Catalysed by cystathionine beta-synthase: EXU32_02205.

[Reaction sequence 2 (genes listed for only part of it)]
1. Tetrahydrofolate <=> 5,10-Methylenetetrahydrofolate. 5,10-Methylenetetrahydrofolate + Glycine + H2O <=> Tetrahydrofolate + L-Serine (R00945, EC 2.1.2.1). Catalysed by glycine hydroxymethyltransferase: EXU32_10595.
2. 5,10-Methylenetetrahydrofolate <=> 5,10-Methenyltetrahydrofolate. 5,10-Methylenetetrahydrofolate + NADP+ <=> 5,10-Methenyltetrahydrofolate + NADPH (R01220, EC 1.5.1.5). Catalysed by methylenetetrahydrofolate dehydrogenase (NADP+) / methenyltetrahydrofolate cyclohydrolase: EXU32_02655.
3. 5,10-Methenyltetrahydrofolate <=> 10-Formyltetrahydrofolate. 5,10-Methenyltetrahydrofolate + H2O <=> 10-Formyltetrahydrofolate + H+ (R01655, EC 3.5.4.9). Catalysed by methylenetetrahydrofolate dehydrogenase (NADP+) / methenyltetrahydrofolate cyclohydrolase: EXU32_02655.
4. 10-Formyltetrahydrofolate <=> Tetrahydrofolate. Reaction R00943.

[Further reactions]
  Betaine aldehyde => Betaine. Betaine aldehyde + NAD+ + H2O <=> Betaine + NADH + 2 H+ (R02565, EC 1.2.1.8). Catalysed by betaine-aldehyde dehydrogenase: EXU32_09635.
  Betaine aldehyde => Betaine. Betaine aldehyde + NADP+ + H2O <=> Betaine + NADPH + 2 H+ (R02566, EC 1.2.1.8). Catalysed by betaine-aldehyde dehydrogenase: EXU32_09635.
  5-Methyltetrahydrofolate <=> Tetrahydrofolate. 5-Methyltetrahydrofolate + L-Homocysteine <=> Tetrahydrofolate + L-Methionine (R00946, EC 2.1.1.13). Catalysed by 5-methyltetrahydrofolate--homocysteine methyltransferase: metH (EXU32_07285).
  Tetrahydrofolate <=> 5,10-Methylenetetrahydrofolate. [Protein]-S8-aminomethyldihydrolipoyllysine + Tetrahydrofolate <=> Dihydrolipoylprotein + 5,10-Methylenetetrahydrofolate + Ammonia (R04125, EC 2.1.2.10). Catalysed by glycine cleavage system T protein (aminomethyltransferase): gcvT (EXU32_08080).
  5,10-Methylenetetrahydrofolate <=> Dihydrofolate. dUMP + 5,10-Methylenetetrahydrofolate <=> Dihydrofolate + dTMP (R02101, EC 2.1.1.45). Catalysed by thymidylate synthase: EXU32_04365.
  Dihydrofolate <=> Tetrahydrofolate. Tetrahydrofolate + NAD+ <=> Dihydrofolate + NADH + H+ (R00936, EC 1.5.1.3). Catalysed by dihydrofolate reductase: EXU32_04360.
  Dihydrofolate <=> Tetrahydrofolate. Tetrahydrofolate + NADP+ <=> Dihydrofolate + NADPH + H+ (R00939, EC 1.5.1.3). Catalysed by dihydrofolate reductase: EXU32_04360.
  5,10-Methenyltetrahydrofolate => Folinic acid. Folinic acid <=> 5,10-Methenyltetrahydrofolate + H2O (R02300, EC 2.1.2.10). Catalysed by glycine cleavage system T protein (aminomethyltransferase): gcvT.
  Folinic acid => 5,10-Methenyltetrahydrofolate. ATP + Folinic acid + H+ <=> ADP + Orthophosphate + 5,10-Methenyltetrahydrofolate (R02301, EC 6.3.3.2). Catalysed by 5-formyltetrahydrofolate cyclo-ligase: EXU32_12890.
  5,10-Methenyltetrahydrofolate => Tetrahydrofolate. 5'-Phosphoribosylglycinamide + 5,10-Methenyltetrahydrofolate + H2O <=> 5'-Phosphoribosyl-N-formylglycinamide + Tetrahydrofolate (R04326, EC 2.1.2.2). Catalysed by phosphoribosylglycinamide formyltransferase 1: EXU32_02645.
  10-Formyltetrahydrofolate => Tetrahydrofolate. 10-Formyltetrahydrofolate + H2O <=> Formate + Tetrahydrofolate (R00944, EC 3.5.1.10). Catalysed by formyltetrahydrofolate deformylase: purU (EXU32_09675).
  10-Formyltetrahydrofolate <=> Tetrahydrofolate. 10-Formyltetrahydrofolate + 5'-Phosphoribosylglycinamide <=> Tetrahydrofolate + 5'-Phosphoribosyl-N-formylglycinamide (R04325, EC 2.1.2.2). Catalysed by phosphoribosylglycinamide formyltransferase 1: EXU32_02645.
  10-Formyltetrahydrofolate <=> Tetrahydrofolate. 10-Formyltetrahydrofolate + 1-(5'-Phosphoribosyl)-5-amino-4-imidazolecarboxamide <=> Tetrahydrofolate + 1-(5'-Phosphoribosyl)-5-formamido-4-imidazolecarboxamide (R04560, EC 2.1.2.3). Catalysed by phosphoribosylaminoimidazolecarboxamide formyltransferase / IMP cyclohydrolase: purH (EXU32_02650).
  Folate => Tetrahydrofolate. Tetrahydrofolate + 2 NAD+ <=> Folate + 2 NADH + 2 H+ (R00937, EC 1.5.1.3). Catalysed by dihydrofolate reductase: EXU32_04360.
  Folate => Tetrahydrofolate. Tetrahydrofolate + 2 NADP+ <=> Folate + 2 NADPH + 2 H+ (R00940, EC 1.5.1.3). Catalysed by dihydrofolate reductase: EXU32_04360.
  Folate <=> Dihydrofolate. Dihydrofolate + NAD+ <=> Folate + NADH + H+ (R02235, EC 1.5.1.3). Catalysed by dihydrofolate reductase: EXU32_04360.
  Folate <=> Dihydrofolate. Dihydrofolate + NADP+ <=> Folate + NADPH + H+ (R02236, EC 1.5.1.3). Catalysed by dihydrofolate reductase: EXU32_04360.

[Other genes on the map]
  gcvP (EXU32_06880): glycine dehydrogenase (aminomethyl-transferring) [K00281; EC 1.4.4.2]
  lpdA (EXU32_04255): dihydrolipoyl dehydrogenase [K00382; EC 1.8.1.4]
  lpdA (EXU32_08090): dihydrolipoyl dehydrogenase [K00382; EC 1.8.1.4]
  gcvH (EXU32_06855): glycine cleavage system protein GcvH [K02437]

Name of this pathway: One carbon pool by folate - Janibacter limosus
KEGG pathway jli00670
Class: Metabolism > Metabolism of cofactors and vitamins

[Modules complete in this genome]
  Glycine cleavage system (M00621)
